A KEGG organism pathway
Organism: Actinomyces naeslundii (Prokaryotes > Bacteria > Actinomycetota > Actinomyces)
Projected from a reference pathway through KEGG orthologs, so not all of it need apply to this organism.

Reactions:
* L-Tyrosine <=> 3-(4-Hydroxyphenyl)pyruvate. L-Tyrosine + 2-Oxoglutarate <=> 3-(4-Hydroxyphenyl)pyruvate + L-Glutamate (R00734, EC 2.6.1.1, 2.6.1.9). Catalysed by aspartate aminotransferase: ATCC27039_01510; histidinol-phosphate aminotransferase: hisC (ATCC27039_12040), pat (ATCC27039_22150).
* Prephenate => 3-(4-Hydroxyphenyl)pyruvate. Prephenate + NAD+ <=> 3-(4-Hydroxyphenyl)pyruvate + CO2 + NADH + H+ (R01728, EC 1.3.1.12). Catalysed by prephenate dehydrogenase: ATCC27039_09050.

This pathway is Novobiocin biosynthesis - Actinomyces naeslundii.
KEGG pathway ane00401
Class: Metabolism > Biosynthesis of other secondary metabolites
